Organism: Sphingobium indicum UT26S. Proteins placed by automatic annotation (unreviewed entries).

Member: 7-carboxy-7-deazaguanine synthase (EC 4.3.99.3). Genes: queE (SJA_C1-30610, D4Z5L3)
  6-carboxy-5,6,7,8-tetrahydropterin + H(+) = 7-carboxy-7-carbaguanine + NH4(+) [RHEA:27974]
Member: 7-cyano-7-deazaguanine synthase (EC 6.3.4.20). Genes: exsB (SJA_C1-30620, D4Z5L4)
  7-carboxy-7-carbaguanine + NH4(+) + 2 ATP = 7-cyano-7-carbaguanine + 2 AMP + 2 diphosphate + 2 H(+) [RHEA:27982]

Pathway: 7-cyano-7-deazaguanine biosynthesis (purine metabolism) in Sphingobium indicum UT26S.
